Butanoate metabolism in Clostridium pasteurianum BC1

Class: Lipid metabolism. Proteins placed by automatic annotation (unreviewed entries).

Other members. Genes: Clopa_1423 (R4K1F3)
